Pathway: Other types of O-glycan biosynthesis - Nocardia gipuzkoensis
KEGG pathway ngp00514
Organism: Nocardia gipuzkoensis (Prokaryotes > Bacteria > Actinomycetota > Nocardia)
Derived from the reference map by orthology, which does not show that the pathway is active here.
Only part of this genome's gene assignments is listed here.
Class: Metabolism > Glycan biosynthesis and metabolism

O-linked glycosylation is the attachment of monosaccharides to the hydroxyl groups of amino acids, mostly serine and threonine, and is found in eukaryotes, archaea and bacteria. O-glycans exhibit diverse types of modifications where the innermost monosaccharide is N-acetylgalactosamine (map00512), mannose in mammals (map00515), and others (this map) including N-acetylglucosamine, fucose, glucose, galactose, mannose in yeast and arabinose in plants.

## Reactions
  Dolichyl phosphate D-mannose + [Protein]-L-serine <=> Dolichyl phosphate + G13027 (R07620, EC 2.4.1.109). Catalysed by dolichyl-phosphate-mannose-protein mannosyltransferase: LTT66_17565.
